DBT
Organism: Homo sapiens

Predicted complexes listed under this subunit:
DBT, BCKDHB, PPM1K [hu.MAP2]
DBT, BCKDHA, BCKDHB, PPM1K [hu.MAP2]